MapMan bin: Coenzyme metabolism > FMN/FAD biosynthesis > lumazine synthase (RibE)
Species: Actinidia chinensis
Database: MapMan bin assignment (PLAZA 5.0)
Identifier: 7.10.7
Parent bin: Coenzyme metabolism > FMN/FAD biosynthesis

Genes assigned to this bin (2):
- Actinidia18388
- Actinidia34560
